Menaquinone biosynthesis in Rhodospirillum centenum SW

Class: Quinol/quinone metabolism. Proteins placed by automatic annotation (unreviewed entries).

Sub-pathway: menaquinol from 1,4-dihydroxy-2-naphthoate
Step 2 of 2: demethylmenaquinone methyltransferase (EC 2.1.1.163); 2-methoxy-6-polyprenyl-1,4-benzoquinol methylase (EC 2.1.1.201). Genes: ubiE (RC1_3268, B6IWF6)
  a 2-demethylmenaquinol + S-adenosyl-L-methionine = a menaquinol + S-adenosyl-L-homocysteine + H(+) [RHEA:42640]
  a 2-methoxy-6-(all-trans-polyprenyl)benzene-1,4-diol + S-adenosyl-L-methionine = a 5-methoxy-2-methyl-3-(all-trans-polyprenyl)benzene-1,4-diol + S-adenosyl-L-homocysteine + H(+) [RHEA:28286]
